Phosphotransferase system (PTS) - Streptomyces albidoflavus
KEGG pathway salb02060
Organism: Streptomyces albidoflavus (Prokaryotes > Bacteria > Actinomycetota > Streptomyces)
Derived from the reference map by orthology, which does not show that the pathway is active here.
Class: Environmental Information Processing > Membrane transport

The phosphoenolpyruvate (PEP)-dependent phosphotransferase system (PTS) is a major mechanism used by bacteria for uptake of carbohydrates, particularly hexoses, hexitols, and disaccharides, where the source of energy is from PEP. The PTS consists of two general components, enzyme I (EI) and histidine phosphocarrier protein (HPr), and of membrane-bound sugar specific permeases (enzymes II). Each enzyme II (EII) complex consists of one or two hydrophobic integral membrane domains (domains C and D) and two hydrophilic domains (domains A and B). EII complexes may exist as distinct proteins or as a single multidomain protein. The PTS catalyzes the uptake of carbohydrates and their conversion into their respective phosphoesters during transport. There are four successive phosphoryl transfers in the PTS. Initial autophosphorylation of EI, using PEP as a substrate, is followed by transfer of the phosphoryl group from EI to HPr. EIIA catalyzes the self-phosphoryl transfer from HPr after which the phosphoryl group is transferred to histidine or cysteine residues of EIIB. The sugar is transported through the membrane-bound EIIC and is phosphorylated by the appropriate sugar-specific EIIB.

## Interactions and regulation (reference wiring, genes placed by orthology)
XNR_0030 [ptsI]/XNR_5450 [ptsI] activates XNR_0029 [ptsH]/XNR_1023 [ptsH] by phosphorylation.
XNR_0029 [ptsH]/XNR_1023 [ptsH] activates XNR_5451 [crr], XNR_1781 [nagE], XNR_2385 [scrA] and the complex of XNR_0310 [ulaA] + XNR_0311 [ulaC] by phosphorylation.
XNR_5451 [crr] is linked to D-Glucose 6-phosphate (relation type not given).
XNR_1781 [nagE] is linked to N-Acetyl-D-glucosamine 6-phosphate (relation type not given).
XNR_5451 [crr] is linked to Maltose 6'-phosphate/D-Glucose 6-phosphate (relation type not given).
XNR_2385 [scrA] is linked to Sucrose 6-phosphate (relation type not given).
XNR_5451 [crr] is linked to Arbutin 6-phosphate/Salicin 6-phosphate/6-Phospho-beta-D-glucosyl-(1,4)-D-glucose (relation type not given).
XNR_5451 [crr] is linked to N-Acetylmuramic acid 6-phosphate (relation type not given).
XNR_5451 [crr] is linked to alpha,alpha'-Trehalose 6-phosphate (relation type not given).
The complex of XNR_0310 [ulaA] + XNR_0311 [ulaC] is linked to L-Ascorbate 6-phosphate (relation type not given).
XNR_0029 [ptsH]/XNR_1023 [ptsH] activates XNR_0028 [fruA] by phosphorylation.
D-Glucose is linked to XNR_5451 [crr] (relation type not given).
XNR_0027 [fruK] is linked to beta-D-Fructose 1,6-bisphosphate (relation type not given).
N-Acetyl-D-glucosamine is linked to XNR_1781 [nagE] (relation type not given).
Maltose/D-Glucose is linked to XNR_5451 [crr] (relation type not given).
Sucrose is linked to XNR_2385 [scrA] (relation type not given).
Arbutin/Salicin/Cellobiose is linked to XNR_5451 [crr] (relation type not given).
alpha,alpha-Trehalose is linked to XNR_5451 [crr] (relation type not given).
N-Acetylmuramate is linked to XNR_5451 [crr] (relation type not given).
Ascorbate is linked to the complex of XNR_0310 [ulaA] + XNR_0311 [ulaC] (relation type not given).

## Genes
XNR_0030: Phosphoenolpyruvate-protein phosphotransferase of PTS system [K08483; EC 2.7.3.9]
XNR_5450: Phosphoenolpyruvate-protein phosphotransferase of PTS system [K08483; EC 2.7.3.9]
XNR_0029: Phosphotransferase system, phosphocarrier protein HPr [K02784]
XNR_1023: Phosphocarrier protein hpr [K02784]
XNR_5451: Phosphoenolpyruvate-dependent sugar phosphotransferase [K02777; EC 2.7.1.-]
XNR_1781: PTS transmembrane component [K02804; EC 2.7.1.193]
XNR_2385: PTS sucrose-specific enzyme IIBC component [K02810; EC 2.7.1.211]
XNR_0311: Sugar-transporter [K02821; EC 2.7.1.194]
XNR_0310: Ascorbate-specific PTS system enzyme IIC [K03475]
XNR_0028: PTS system, fructose-specific IIA component / PTS system, fructose-specific IIB component / PTS system, fructose-specific IIC component [K02770; EC 2.7.1.202]
XNR_0027: 1-phosphofructokinase [K00882; EC 2.7.1.56]
